Cationic antimicrobial peptide (CAMP) resistance - Staphylococcus kloosii
KEGG pathway skl01503
Organism: Staphylococcus kloosii (Prokaryotes > Bacteria > Bacilli > Staphylococcus)
The steps and any description are KEGG's general ones. This genome's genes are matched to them by orthology.
Class: Human Diseases > Drug resistance: antimicrobial

## Interactions and regulation (reference wiring, genes placed by orthology)
- Polymyxin B (INN) activates C7J89_12160 [graS].
- C7J89_12160 [graS] activates C7J89_12165 [graR].
- C7J89_12165 [graR] induces expression of dltA, dltB, C7J89_11280 [dltC], dltD and C7J89_09020 [mprF].
- dltD binds dltB.
- C7J89_09685 [aur] inhibits LL-37.
- C7J89_11280 [dltC] binds D-Alanine.

## Genes
- C7J89_07735: cell wall amidase [K01448; EC 3.5.1.28]
- C7J89_07270: serine protease [K04771; EC 3.4.21.107]
- C7J89_10905: PDZ domain-containing protein [K04771; EC 3.4.21.107]
- C7J89_12160: sensor histidine kinase [K19077; EC 2.7.13.3]
- C7J89_12165: DNA-binding response regulator [K19078]
- dltA (C7J89_11290): D-alanine--poly(phosphoribitol) ligase subunit 1 [K03367; EC 6.1.1.13]
- dltB (C7J89_11285): D-alanyl-lipoteichoic acid biosynthesis protein DltB [K03739]
- C7J89_11280: D-alanine--poly(phosphoribitol) ligase subunit 2 [K14188; EC 6.1.1.13]
- dltD (C7J89_11275): D-alanyl-lipoteichoic acid biosynthesis protein DltD [K03740]
- C7J89_09020: bifunctional lysylphosphatidylglycerol flippase/synthetase MprF [K14205; EC 2.3.2.3]
- C7J89_09685: peptidase M4 family protein [K01401; EC 3.4.24.29]

## Modules complete in this genome
- Cationic antimicrobial peptide (CAMP) resistance, dltABCD operon (M00725)
- Cationic antimicrobial peptide (CAMP) resistance, lysyl-phosphatidylglycerol (L-PG) synthase MprF (M00726)
